A KEGG organism pathway
Organism: Halomonas beimenensis (Prokaryotes > Bacteria > other Gammaproteobacteria > Halomonas)
Genes are placed on KEGG's reference pathway by orthology. The organism may not use every step.

## Reaction sequence 1
(1) L-Tyrosine <=> 3-(4-Hydroxyphenyl)pyruvate. L-Tyrosine + 2-Oxoglutarate <=> 3-(4-Hydroxyphenyl)pyruvate + L-Glutamate (R00734, EC 2.6.1.1, 2.6.1.9). Catalysed by aspartate aminotransferase: aspC (BEI_2102); histidinol-phosphate aminotransferase: hisC (BEI_0216), BEI_1709.
(2) 3-(4-Hydroxyphenyl)pyruvate => Homogentisate. 3-(4-Hydroxyphenyl)pyruvate + Oxygen <=> Homogentisate + CO2 (R02521, EC 1.13.11.27). Catalysed by 4-hydroxyphenylpyruvate dioxygenase: BEI_2086.
(3) Homogentisate => 4-Maleylacetoacetate. Homogentisate + Oxygen <=> 4-Maleylacetoacetate (R02519, EC 1.13.11.5). Catalysed by homogentisate 1,2-dioxygenase: BEI_0044.
(4) 4-Maleylacetoacetate <=> 4-Fumarylacetoacetate (R03181, EC 5.2.1.2). Catalysed by maleylacetoacetate isomerase: nagL (BEI_0042).
(5) 4-Fumarylacetoacetate => Acetoacetate + Fumarate. Acetoacetate + Fumarate <=> 4-Fumarylacetoacetate + H2O (R01364, EC 3.7.1.2). Catalysed by fumarylacetoacetate (FAA) hydrolase: faaH (BEI_0043).

## Further reactions
- 2,4-Dihydroxyhept-2-enedioate => Succinate semialdehyde. Succinate semialdehyde + Pyruvate <=> 2,4-Dihydroxyhept-2-enedioate (R01647, EC 4.1.2.52). Catalysed by 4-hydroxy-2-oxoheptanedioate aldolase: hpaI1 (BEI_2044), hpaI2 (BEI_2723).
- Succinate semialdehyde => Succinate. Succinate semialdehyde + NAD+ + H2O <=> Succinate + NADH + H+ (R00713, EC 1.2.1.16). Catalysed by succinate-semialdehyde dehydrogenase / glutarate-semialdehyde dehydrogenase: gabD1 (BEI_2041), gabD2 (BEI_2228), gabD3 (BEI_2473).
- Succinate semialdehyde => Succinate. Succinate semialdehyde + NADP+ + H2O <=> Succinate + NADPH + H+ (R00714, EC 1.2.1.16, 1.2.1.79). Catalysed by succinate-semialdehyde dehydrogenase / glutarate-semialdehyde dehydrogenase: gabD1, gabD2, gabD3.
- 3,4-Dihydroxyphenylethyleneglycol <=> 3,4-Dihydroxymandelaldehyde. 3,4-Dihydroxyphenylethyleneglycol + NAD+ <=> 3,4-Dihydroxymandelaldehyde + NADH + H+ (R04880, EC 1.1.1.1). Catalysed by S-(hydroxymethyl)glutathione dehydrogenase / alcohol dehydrogenase: frmA (BEI_0781); alcohol dehydrogenase, propanol-preferring: adhP1 (BEI_1054), adhP2 (BEI_2988).

The pathway described above: Tyrosine metabolism - Halomonas beimenensis
KEGG pathway hbe00350
Class: Metabolism > Amino acid metabolism
